Organism: Pseudomonas anguilliseptica. Proteins placed by automatic annotation (unreviewed entries).

Sub-pathway: 7,8-dihydroneopterin triphosphate from GTP
Step 1 of 1: GTP cyclohydrolase I (EC 3.5.4.16). Genes: folE (SAMN05421553_0074, A0A1H4NII3), folE2 (SAMN05421553_1451, A0A1H4VD06), folE (SAMN05421553_3670, A0A1H5EQ94)
  GTP + H2O = 7,8-dihydroneopterin 3'-triphosphate + formate + H(+) [RHEA:17473]

Pathway: 7,8-dihydroneopterin triphosphate biosynthesis (cofactor biosynthesis) in Pseudomonas anguilliseptica.
